Organism: Vaccinium macrocarpon
Source: MapMan bin assignment (PLAZA 5.0)

Genes assigned to this bin (1):
- vmacro00184

MapMan bin: Protein modification > phosphorylation > TKL protein kinase superfamily > protein kinase (LRR-XV)
Identifier: 18.4.1.15
Parent bin: Protein modification > phosphorylation > TKL protein kinase superfamily
